# Valine, leucine and isoleucine degradation - Methylophilus medardicus
KEGG pathway mmec00280
Organism: Methylophilus medardicus (Prokaryotes > Bacteria > Betaproteobacteria > Methylophilus)
The steps and any description are KEGG's general ones. This genome's genes are matched to them by orthology.
Only part of this genome's gene assignments is listed here.
Class: Metabolism > Amino acid metabolism

## Reactions
* L-Leucine <=> 4-Methyl-2-oxopentanoate. L-Leucine + 2-Oxoglutarate <=> 4-Methyl-2-oxopentanoate + L-Glutamate (R01090, EC 2.6.1.42). Catalysed by branched-chain amino acid aminotransferase: FIU01_10100.
* Enzyme N6-(dihydrolipoyl)lysine => Enzyme N6-(lipoyl)lysine. Enzyme N6-(dihydrolipoyl)lysine + NAD+ <=> Enzyme N6-(lipoyl)lysine + NADH + H+ (R07618, EC 1.8.1.4). Catalysed by dihydrolipoyl dehydrogenase: lpdA (FIU01_08075).
* L-Valine <=> 3-Methyl-2-oxobutanoic acid. L-Valine + 2-Oxoglutarate <=> 3-Methyl-2-oxobutanoic acid + L-Glutamate (R01214, EC 2.6.1.42). Catalysed by branched-chain amino acid aminotransferase: FIU01_10100.
* L-Isoleucine <=> (S)-3-Methyl-2-oxopentanoic acid. L-Isoleucine + 2-Oxoglutarate <=> (S)-3-Methyl-2-oxopentanoic acid + L-Glutamate (R02199, EC 2.6.1.42). Catalysed by branched-chain amino acid aminotransferase: FIU01_10100.
